A KEGG organism pathway
Organism: Capra hircus (goat) (Eukaryotes > Animals > Mammals > Artiodactyla)
Projected from a reference pathway through KEGG orthologs, so not all of it need apply to this organism.

## Interactions and regulation (reference wiring, genes placed by orthology)
* EGF activates EGFR group (EGFR, PDGFRA, PDGFRB, KIT, INSR).
* EGFR group activates GRB2, SHC1 group (SHC1, SHC2, SHC3, SHC4), GAB1/GAB2, PTPN11/102169118 [PTPN11] and PIK3CA group (PIK3CA, PIK3CD, PIK3CB, PIK3R2, PIK3R3, PIK3R1).
* SHC1 group activates SOS2/SOS1.
* SOS2/SOS1 activates HRAS group (HRAS, KRAS, NRAS, MRAS, RRAS, RRAS2).
* HRAS group activates RALGDS.
* RALGDS activates RALA/RALB.
* RALA/RALB activates PLD1/PLD2.
* PLD1/PLD2 activates Phosphatidate.
* Phosphatidate activates MTOR, SPHK1/SPHK2, RAF1 and PIP5K1A/PIP5K1C/PIP5K1B.
* RAF1 activates MAP2K1/MAP2K2 by phosphorylation.
* MAP2K1/MAP2K2 activates MAPK1/MAPK3 by phosphorylation.
* SPHK1/SPHK2 activates Sphingosine 1-phosphate.
* PIP5K1A/PIP5K1C/PIP5K1B activates 1-Phosphatidyl-D-myo-inositol 4,5-bisphosphate.
* 1-Phosphatidyl-D-myo-inositol 4,5-bisphosphate activates PLD1/PLD2.
* GRB2 activates SOS2/SOS1.
* PTPN11/102169118 [PTPN11] activates SOS2/SOS1.
* GAB1/GAB2 activates SOS2/SOS1.
* PIK3CA group activates Phosphatidylinositol-3,4,5-trisphosphate.
* Phosphatidylinositol-3,4,5-trisphosphate activates AKT1/AKT3/AKT2, ARF1 group (ARF1, ARF6, 102191173 [ARF1_2], 102170311 [ARF6]) and RHOA.
* AKT1/AKT3/AKT2 inhibits TSC1/TSC2 by phosphorylation.
* TSC1/TSC2 inhibits RHEB.
* RHEB activates MTOR.
* RHOA activates PLD1/PLD2.
* ARF1 group activates PLD1/PLD2.
* PDGFA group (PDGFA, PDGFB, PDGFD, PDGFC) activates EGFR group.
* KITLG activates EGFR group.
* INS activates EGFR group.
* PLCG1/PLCG2 activates D-myo-Inositol 1,4,5-trisphosphate and Diacylglycerol.
* Diacylglycerol activates PRKCA.
* PRKCA activates PLD1/PLD2.
* F2 activates AGTR1 group (AGTR1, F2R, GRM1, GRM2, GRM3, GRM4, GRM5, GRM6, GRM7, GRM8, AVPR1A, AVPR1B, AVPR2, LPAR1, LPAR2, LPAR3, LPAR4, LPAR5, LPAR6, PTGFR, CXCR1, CXCR2).
* AGTR1 group indirectly activates PLCB2 group (PLCB2, PLCB4, PLCB1, PLCB3).
* AGTR1 group activates GNA12, GNA13 and 102188874 [GNAS]/108633189 [GNAS].
* GNA12 activates PTK2B.
* PTK2B activates RHOA.
* PLCB2 group activates Diacylglycerol.
* 102188874 [GNAS]/108633189 [GNAS] activates ADCY1 group (ADCY1, ADCY2, ADCY3, ADCY4, ADCY5, ADCY6, ADCY7, ADCY8, ADCY9).
* ADCY1 group activates 3',5'-Cyclic AMP.
* 3',5'-Cyclic AMP activates RAPGEF3/RAPGEF4.
* RAPGEF3/RAPGEF4 activates RRAS/RRAS2.
* RRAS/RRAS2 activates PLD1/PLD2.
* GNA13 activates PIK3CG/PIK3R6/PIK3R5.
* PIK3CG/PIK3R6/PIK3R5 activates Phosphatidylinositol-3,4,5-trisphosphate.
* Phosphatidylinositol-3,4,5-trisphosphate activates CYTH3 group (CYTH3, CYTH4, CYTH1, CYTH2).
* CYTH3 group activates ARF1/102191173 [ARF1_2].
* ARF1/102191173 [ARF1_2] activates PLD1/PLD2.
* AGT activates AGTR1 group.
* FCER1A/MS4A2/FCER1G activates FYN and SYK.
* FYN activates GAB2 by phosphorylation.
* GAB2 activates PIK3CA group.
* SYK activates GAB2 by phosphorylation.
* AVP activates AGTR1 group.
* Prostaglandin F2alpha activates AGTR1 group.
* 1-Acyl-sn-glycerol 3-phosphate activates AGTR1 group.
* L-Glutamate activates AGTR1 group.
* CXCL8 activates AGTR1 group.

## Genes
* PIP5K1A (102174079): phosphatidylinositol 4-phosphate 5-kinase type-1 alpha isoform X1 [K00889; EC 2.7.1.68]
* PIP5K1C (102174559): phosphatidylinositol 4-phosphate 5-kinase type-1 gamma isoform X1 [K00889; EC 2.7.1.68]
* PIP5K1B (102186592): phosphatidylinositol 4-phosphate 5-kinase type-1 beta isoform X2 [K00889; EC 2.7.1.68]
* DGKD (102171485): diacylglycerol kinase delta isoform X1 [K00901; EC 2.7.1.107]
* DGKH (102174853): diacylglycerol kinase eta isoform X1 [K00901; EC 2.7.1.107]
* DGKA (102175275): diacylglycerol kinase alpha isoform X1 [K00901; EC 2.7.1.107]
* DGKI (102175743): diacylglycerol kinase iota isoform X1 [K00901; EC 2.7.1.107]
* DGKB (102176295): diacylglycerol kinase beta isoform X1 [K00901; EC 2.7.1.107]
* DGKG (102177282): diacylglycerol kinase gamma [K00901; EC 2.7.1.107]
* DGKK (102181375): diacylglycerol kinase kappa [K00901; EC 2.7.1.107]
* DGKE (102183908): diacylglycerol kinase epsilon isoform X1 [K00901; EC 2.7.1.107]
* DGKZ (102184173): diacylglycerol kinase zeta isoform X1 [K00901; EC 2.7.1.107]
* DGKQ (102189384): diacylglycerol kinase theta [K00901; EC 2.7.1.107]
* PIK3CA (102168391): phosphatidylinositol 4,5-bisphosphate 3-kinase catalytic subunit alpha isoform [K00922; EC 2.7.1.153]
* PIK3CD (102177551): phosphatidylinositol 4,5-bisphosphate 3-kinase catalytic subunit delta isoform isoform X1 [K00922; EC 2.7.1.153]
* PIK3CB (102185042): phosphatidylinositol 4,5-bisphosphate 3-kinase catalytic subunit beta isoform [K00922; EC 2.7.1.153]
* PLPP3 (102171567): phospholipid phosphatase 3 isoform X1 [K01080; EC 3.1.3.4, 3.1.3.113, 3.1.3.114, 3.1.3.115]
* PLPP2 (102181946): phospholipid phosphatase 2 isoform X1 [K01080; EC 3.1.3.4, 3.1.3.113, 3.1.3.114, 3.1.3.115]
* PLPP1 (102183913): phospholipid phosphatase 1 isoform X1 [K01080; EC 3.1.3.4, 3.1.3.113, 3.1.3.114, 3.1.3.115]
* PLD1 (102174434): phospholipase D1 isoform X5 [K01115; EC 3.1.4.4]
* PLD2 (102176556): phospholipase D2 [K01115; EC 3.1.4.4]
* PLCG1 (102181878): 1-phosphatidylinositol 4,5-bisphosphate phosphodiesterase gamma-1 isoform X1 [K01116; EC 3.1.4.11]
* F2 (102185018): prothrombin [K01313; EC 3.4.21.5]
* DNM3 (102177079): dynamin-3 isoform X6 [K01528; EC 3.6.5.5]
* DNM1 (102189492): dynamin-1 isoform X1 [K01528; EC 3.6.5.5]
* PIK3R2 (102170135): phosphatidylinositol 3-kinase regulatory subunit beta isoform X1 [K02649]
* PIK3R3 (102179343): phosphatidylinositol 3-kinase regulatory subunit gamma [K02649]
* PIK3R1 (102188710): phosphatidylinositol 3-kinase regulatory subunit alpha isoform X1 [K02649]
* PRKCA (102180890): protein kinase C alpha type [K02677; EC 2.7.11.13]
* HRAS (102186668): GTPase HRas isoform X1 [K02833]
* SOS2 (102184154): son of sevenless homolog 2 [K03099]
* SOS1 (102185660): son of sevenless homolog 1 isoform X1 [K03099]
* F2R (102187491): proteinase-activated receptor 1 isoform X1 [K03914]
* AGTR1 (102174163): type-1 angiotensin II receptor [K04166]
* CXCR1 (102189634): C-X-C chemokine receptor type 1 [K04175]
* AVPR1A (102184883): vasopressin V1a receptor [K04226]
* AVPR1B (102174323): vasopressin V1b receptor [K04227]
* AVPR2 (102190593): arginine vasopressin receptor 2 [K04228]
* PTGFR (102173625): prostaglandin F2-alpha receptor [K04262]
* LPAR6 (102183611): lysophosphatidic acid receptor 6 [K04273]
* LPAR4 (102184511): lysophosphatidic acid receptor 4 [K04275]
* LPAR1 (102189399): lysophosphatidic acid receptor 1 [K04289]
* LPAR2 (102187119): lysophosphatidic acid receptor 2 [K04291]
* LPAR3 (102186820): lysophosphatidic acid receptor 3 [K04294]
* GNA12 (102185175): guanine nucleotide-binding protein subunit alpha-12 isoform X1 [K04346]
* RAPGEF4 (102184383): rap guanine nucleotide exchange factor 4 isoform X4 [K04351]
* EGF (106502173): LOW QUALITY PROTEIN: pro-epidermal growth factor [K04357]
* PDGFA (102174268): platelet-derived growth factor subunit A isoform X1 [K04359]
* EGFR (102172767): epidermal growth factor receptor [K04361; EC 2.7.10.1]
* PDGFRA (102174007): platelet-derived growth factor receptor alpha [K04363; EC 2.7.10.1]
* GRB2 (102170356): growth factor receptor-bound protein 2 [K04364]
* RAF1 (108638619): RAF proto-oncogene serine/threonine-protein kinase [K04366; EC 2.7.11.1]
* MAP2K1 (102190520): dual specificity mitogen-activated protein kinase kinase 1 isoform X4 [K04368; EC 2.7.12.2]
* MAP2K2 (102175285): dual specificity mitogen-activated protein kinase kinase 2 [K04369; EC 2.7.12.2]
* MAPK1 (102186040): mitogen-activated protein kinase 1 [K04371; EC 2.7.11.24]
* MAPK3 (102188824): mitogen-activated protein kinase 3 [K04371; EC 2.7.11.24]
* AKT1 (100860904): RAC-alpha serine/threonine-protein kinase [K04456; EC 2.7.11.1]
* AKT3 (102174051): RAC-gamma serine/threonine-protein kinase isoform X1 [K04456; EC 2.7.11.1]
* AKT2 (102187521): RAC-beta serine/threonine-protein kinase [K04456; EC 2.7.11.1]
* RHOA (102181169): transforming protein RhoA [K04513]
* INS (108634241): insulin [K04526]
* INSR (102168996): insulin receptor isoform X1 [K04527; EC 2.7.10.1]
* GRM1 (102185002): metabotropic glutamate receptor 1 isoform X2 [K04603]
* GRM5 (102182568): metabotropic glutamate receptor 5 isoform X1 [K04604]
* GRM2 (102190178): metabotropic glutamate receptor 2 [K04605]
* GRM3 (102181359): metabotropic glutamate receptor 3 [K04606]
* GRM4 (102171388): metabotropic glutamate receptor 4 isoform X1 [K04607]
* GRM6 (102182961): metabotropic glutamate receptor 6 [K04608]
* GRM7 (102190560): metabotropic glutamate receptor 7 isoform X1 [K04609]
* GRM8 (102170113): metabotropic glutamate receptor 8 [K04610]
* 102188874: guanine nucleotide-binding protein G(s) subunit alpha [K04632]
* 108633189: guanine nucleotide-binding protein G(s) subunit alpha [K04632]
* GNA13 (102170818): guanine nucleotide-binding protein subunit alpha-13 [K04639]
* SPHK1 (102168201): sphingosine kinase 1 isoform X1 [K04718; EC 2.7.1.91]
* SPHK2 (102184187): sphingosine kinase 2 isoform X1 [K04718; EC 2.7.1.91]
* CXCR2 (102188811): C-X-C chemokine receptor type 2 [K05050]
* PDGFRB (102184426): platelet-derived growth factor receptor beta isoform X1 [K05089; EC 2.7.10.1]
* KIT (100861386): mast/stem cell growth factor receptor Kit precursor [K05091; EC 2.7.10.1]
* AVP (106502757): vasopressin-neurophysin 2-copeptin [K05242]
* PDGFD (102168651): platelet-derived growth factor D isoform X1 [K05450]
* PDGFC (102168934): platelet-derived growth factor C isoform X1 [K05450]
* KITLG (100860807): kit ligand precursor [K05461]
* FYN (102179673): tyrosine-protein kinase Fyn isoform X1 [K05703; EC 2.7.10.2]
* SYK (102174120): tyrosine-protein kinase SYK isoform X1 [K05855; EC 2.7.10.2]
* PLCB2 (102169966): 1-phosphatidylinositol 4,5-bisphosphate phosphodiesterase beta-2 isoform X1 [K05858; EC 3.1.4.11]
* PLCB4 (102180505): 1-phosphatidylinositol 4,5-bisphosphate phosphodiesterase beta-4 isoform X1 [K05858; EC 3.1.4.11]
* PLCB1 (102188148): 1-phosphatidylinositol 4,5-bisphosphate phosphodiesterase beta-1 isoform X1 [K05858; EC 3.1.4.11]
* PLCB3 (102189653): 1-phosphatidylinositol 4,5-bisphosphate phosphodiesterase beta-3 [K05858; EC 3.1.4.11]
* PLCG2 (102180337): 1-phosphatidylinositol 4,5-bisphosphate phosphodiesterase gamma-2 [K05859; EC 3.1.4.11]
* PTK2B (102184810): protein-tyrosine kinase 2-beta isoform X1 [K05871; EC 2.7.10.2]
* SHC1 (102170926): SHC-transforming protein 1 isoform X1 [K06279]
* MTOR (100860902): serine/threonine-protein kinase mTOR [K07203; EC 2.7.11.1]
* TSC1 (102178739): hamartin [K07206]
* TSC2 (100860943): tuberin [K07207]
* RHEB (100861308): GTP-binding protein Rheb [K07208]
* 102169118: tyrosine-protein phosphatase non-receptor type 11 [K07293; EC 3.1.3.48]
* PTPN11 (102177271): tyrosine-protein phosphatase non-receptor type 11 isoform X1 [K07293; EC 3.1.3.48]
* KRAS (102172519): GTPase KRas isoform X1 [K07827]
* NRAS (102187180): GTPase NRas [K07828]
* RRAS (102184366): ras-related protein R-Ras [K07829]
* RRAS2 (102190712): ras-related protein R-Ras2 [K07830]
* MRAS (102185873): ras-related protein M-Ras isoform X1 [K07831]
* RALA (102189928): ras-related protein Ral-A [K07834]
* RALB (100861145): ras-related protein Ral-B [K07835]
* ARF1 (102185451): ADP-ribosylation factor 1 [K07937]
* 102191173: ADP-ribosylation factor 2 [K07937]
* 102170311: ADP-ribosylation factor 6-like [K07941]
* ARF6 (102183333): ADP-ribosylation factor 6 [K07941]
* FCER1G (102191004): high affinity immunoglobulin epsilon receptor subunit gamma [K07983]
* RAPGEF3 (102178145): rap guanine nucleotide exchange factor 3 isoform X1 [K08014]
* ADCY1 (102180724): adenylate cyclase type 1 isoform X1 [K08041; EC 4.6.1.1]
* ADCY2 (102171922): adenylate cyclase type 2 [K08042; EC 4.6.1.1]
* ADCY3 (102169019): adenylate cyclase type 3 [K08043; EC 4.6.1.1]
* ADCY4 (102185469): adenylate cyclase type 4 isoform X1 [K08044; EC 4.6.1.1]
* ADCY5 (102189798): adenylate cyclase type 5 [K08045; EC 4.6.1.1]
* ADCY6 (102169557): adenylate cyclase type 6 [K08046; EC 4.6.1.1]
* ADCY7 (102185858): adenylate cyclase type 7 isoform X1 [K08047; EC 4.6.1.1]
* ADCY8 (102184919): adenylate cyclase type 8 isoform X1 [K08048; EC 4.6.1.1]
* ADCY9 (102188104): adenylate cyclase type 9 [K08049; EC 4.6.1.1]
* FCER1A (102168313): high affinity immunoglobulin epsilon receptor subunit alpha [K08089]
* MS4A2 (102171633): high affinity immunoglobulin epsilon receptor subunit beta [K08090]
* GAB2 (102177137): GRB2-associated-binding protein 2 [K08091]
* LPAR5 (102189196): lysophosphatidic acid receptor 5 [K08390]
* RALGDS (102187410): ral guanine nucleotide dissociation stimulator [K08732]
* GAB1 (102179970): GRB2-associated-binding protein 1 isoform X1 [K09593]
* AGT (102187651): angiotensinogen [K09821]
* CXCL8 (102178438): interleukin-8 [K10030]
* AGPAT1 (100860912): 1-acyl-sn-glycerol-3-phosphate acyltransferase alpha [K13509; EC 2.3.1.51]
* AGPAT2 (102173200): 1-acyl-sn-glycerol-3-phosphate acyltransferase beta [K13509; EC 2.3.1.51]
* AGPAT4 (102185364): 1-acyl-sn-glycerol-3-phosphate acyltransferase delta isoform X2 [K13523; EC 2.3.1.51, 2.3.1.-]
* AGPAT3 (102187080): 1-acyl-sn-glycerol-3-phosphate acyltransferase gamma [K13523; EC 2.3.1.51, 2.3.1.-]
* 102175216: cytosolic phospholipase A2 beta isoform X1 [K16342; EC 3.1.1.4]
* PLA2G4A (102178930): cytosolic phospholipase A2 isoform X1 [K16342; EC 3.1.1.4]
* PLA2G4E (102187595): cytosolic phospholipase A2 epsilon isoform X1 [K16342; EC 3.1.1.4]
* PLA2G4D (102187867): cytosolic phospholipase A2 delta [K16342; EC 3.1.1.4]
* PLA2G4F (102188141): cytosolic phospholipase A2 zeta isoform X1 [K16342; EC 3.1.1.4]
* PDGFB (102184232): platelet-derived growth factor subunit B isoform X2 [K17386]
* SHC2 (102169956): LOW QUALITY PROTEIN: SHC-transforming protein 2 [K17447]
* SHC3 (102189677): SHC-transforming protein 3 isoform X1 [K17448]
* SHC4 (102179773): SHC-transforming protein 4 isoform X1 [K17449]
* CYTH3 (102173151): cytohesin-3 [K18441]
* CYTH4 (102178432): cytohesin-4 [K18441]
* CYTH1 (102178660): cytohesin-1 isoform X1 [K18441]
* CYTH2 (102183630): cytohesin-2 [K18441]
* AGPAT5 (102170580): 1-acyl-sn-glycerol-3-phosphate acyltransferase epsilon [K19007; EC 2.3.1.51]
* PIK3CG (102173256): phosphatidylinositol 4,5-bisphosphate 3-kinase catalytic subunit gamma isoform [K21289; EC 2.7.1.153]
* PIK3R6 (102172481): phosphoinositide 3-kinase regulatory subunit 6 isoform X1 [K21290]
* PIK3R5 (102172758): phosphoinositide 3-kinase regulatory subunit 5 isoform X1 [K21290]
* DNM2 (102190402): dynamin-2 isoform X1 [K23484; EC 3.6.5.5]

The pathway described above: Phospholipase D signaling pathway - Capra hircus (goat)
KEGG pathway chx04072
Class: Environmental Information Processing > Signal transduction

Phospholipase D (PLD) is an essential enzyme responsible for the production of the lipid second messenger phosphatidic acid (PA), which is involved in fundamental cellular processes, including membrane trafficking, actin cytoskeleton remodeling, cell proliferation and cell survival. PLD activity can be stimulated by a large number of cell surface receptors and is elaborately regulated by intracellular factors, including protein kinase C isoforms, small GTPases of the ARF, Rho and Ras families and the phosphoinositide, phosphatidylinositol 4,5-bisphosphate (PIP2). The PLD-produced PA activates signaling proteins and acts as a node within the membrane to which signaling proteins translocate. Several signaling proteins, including Raf-1 and mTOR, directly bind PA to mediate translocation or activation, respectively.
